Organism: Durio zibethinus
Source: MapMan bin assignment (PLAZA 5.0)

Acid beta-fructofuranosidase (6):
Duzib168G1049, Duzib177G1215, Duzib093G0376, Duzib128G0847, Duzib128G0196, Duzib235G1531

Acid beta-fructofuranosidase (5):
Duzib068G0035, Duzib068G1214, Duzib205G0510, Duzib084G0234, Duzib205G2003

Alkaline (10):
Duzib212G0324, Duzib052G0710, Duzib132G0819, Duzib177G0933, Duzib133G0122, Duzib128G0067, Duzib116G0249, Duzib170G0639, Duzib114G0959, Duzib177G1030

MapMan bin: Carbohydrate metabolism > sucrose metabolism > degradation > invertase activities
Identifier: 3.1.4.1
Parent bin: Carbohydrate metabolism > sucrose metabolism > degradation
Child terms with annotated genes: Carbohydrate metabolism > sucrose metabolism > degradation > invertase activities > acid beta-fructofuranosidase (CWIN) (6); Carbohydrate metabolism > sucrose metabolism > degradation > invertase activities > acid beta-fructofuranosidase (VIN) (5); Carbohydrate metabolism > sucrose metabolism > degradation > invertase activities > alkaline sucrose-specific invertase (CIN) (10)
